L-valine biosynthesis in Metallosphaera sedula

Class: Amino-acid biosynthesis. Proteins placed by automatic annotation (unreviewed entries).

Sub-pathway: L-valine from pyruvate
Step 1 of 4: acetolactate synthase (EC 2.2.1.6). Genes: DFR88_08530 (A0A4D8S310)
  2 pyruvate + H(+) = (2S)-2-acetolactate + CO2 [RHEA:25249]
Step 2 of 4: ketol-acid reductoisomerase (NADP(+)) (EC 1.1.1.86); ketol-acid reductoisomerase [NAD(P)(+)] (EC 1.1.1.383); ketol-acid reductoisomerase (NAD(+)) (EC 1.1.1.382). Genes: ilvC (DFR88_08540, A0A4D8S4K6)
  (2R)-2,3-dihydroxy-3-methylbutanoate + NADP(+) = (2S)-2-acetolactate + NADPH + H(+) [RHEA:22068]
  (2R,3R)-2,3-dihydroxy-3-methylpentanoate + NADP(+) = (S)-2-ethyl-2-hydroxy-3-oxobutanoate + NADPH + H(+) [RHEA:13493]
  (2R)-2,3-dihydroxy-3-methylbutanoate + NAD(+) = (2S)-2-acetolactate + NADH + H(+) [RHEA:30627]
Step 3 of 4: dihydroxy-acid dehydratase (EC 4.2.1.9). Genes: ilvD (DFR88_03025, A0A4D8S3Y6)
  (2R,3R)-2,3-dihydroxy-3-methylpentanoate = (S)-3-methyl-2-oxopentanoate + H2O [RHEA:27694]
  (2R)-2,3-dihydroxy-3-methylbutanoate = 3-methyl-2-oxobutanoate + H2O [RHEA:24809]
